# Coenzyme metabolism > tetrapyrrol biosynthesis > heme biosynthesis and modification

Organism: Beta vulgaris
Source: MapMan bin assignment (PLAZA 5.0)

Coenzyme metabolism > tetrapyrrol biosynthesis > heme biosynthesis and modification > ferrochelatase (4):
EL10Ac2g03918, EL10Ac3g05269, EL10Ac3g06866, EL10Ac9g21932

Coenzyme metabolism > tetrapyrrol biosynthesis > heme biosynthesis and modification > heme oxygenase (2):
EL10Ac1g01778, EL10Ac8g18659

Coenzyme metabolism > tetrapyrrol biosynthesis > heme biosynthesis and modification > phytochromobilin synthase (1):
EL10Ac3g06915

Identifier: 7.12.5
Parent bin: Coenzyme metabolism > tetrapyrrol biosynthesis
Child terms with annotated genes: Coenzyme metabolism > tetrapyrrol biosynthesis > heme biosynthesis and modification > ferrochelatase (4); Coenzyme metabolism > tetrapyrrol biosynthesis > heme biosynthesis and modification > heme oxygenase (2); Coenzyme metabolism > tetrapyrrol biosynthesis > heme biosynthesis and modification > phytochromobilin synthase (1)
